A KEGG organism pathway
Organism: Pseudomonas rhizophila (Prokaryotes > Bacteria > other Gammaproteobacteria > Pseudomonas)
Genes are placed on KEGG's reference pathway by orthology. The organism may not use every step.

Interactions and regulation (reference wiring, genes placed by orthology)
  The complex of CRX69_01190 [chpC] + CRX69_01175 [pilI] + CRX69_01180 [pilJ] + CRX69_01185 [chpA] activates CRX69_01170 [pilH] and CRX69_01165 [pilG] by phosphorylation.
  CRX69_23760 [crp]/CRX69_01945 [crp]/CRX69_12065 [crp] represses expression of CRX69_12570 [flrA].
  CRX69_13375 [sagS] activates CRX69_12625 [hptB] by phosphorylation.
  CRX69_12625 [hptB] activates CRX69_12620 [hsbR] by phosphorylation.
  CRX69_10615 [two-component system, sensor histidine kinase] activates CRX69_12625 [hptB] by phosphorylation.
  CRX69_05510 [two-component system, sensor histidine kinase] activates CRX69_12625 [hptB] by phosphorylation.
  CRX69_07695 [ladS] activates CRX69_06180 [barA].
  CRX69_06180 [barA] activates CRX69_19460 [uvrY]/CRX69_05555 [uvrY] by phosphorylation.
  flgM inhibits fliA.
  csrA represses expression of icmF group (icmF, clpV, CRX69_25560 [ppkA], CRX69_25565 [stp1], CRX69_25570 [impM], CRX69_16015 [impL], CRX69_25585 [impJ], CRX69_16005 [impJ], CRX69_25595 [fha1], CRX69_25600 [impA], CRX69_16020 [impA], CRX69_25605 [impB], CRX69_15990 [impB], CRX69_25610 [impC], CRX69_15985 [impC], CRX69_25615 [hcp], CRX69_14720 [hcp], CRX69_15980 [hcp], CRX69_25640 [impH], CRX69_15965 [impH]) and CRX69_26150 [algA]/CRX69_09165 [algA].
  csrA indirectly inhibits CRX69_09700 [sadC].
  The complex of CRX69_03480 [wspA] + CRX69_03485 [wspB]/CRX69_03495 [wspD] + CRX69_03500 [wspE] activates CRX69_03510 [wspR] and CRX69_03505 [wspF] by phosphorylation.
  CRX69_03505 [wspF] inhibits CRX69_03480 [wspA].
  CRX69_02595 [retS] inhibits CRX69_06180 [barA].
  3',5'-Cyclic diGMP activates CRX69_09210 [alg44].
  3',5'-Cyclic diGMP inhibits CRX69_12570 [flrA].
  3',5'-Cyclic diGMP is linked to CRX69_02095 [fimW] (relation type not given).
  CRX69_12570 [flrA] represses expression of CRX69_26150 [algA]/CRX69_09165 [algA].

Genes
  CRX69_01180: chemotaxis protein [K02660]
  CRX69_01175: chemotaxis protein CheW [K02659]
  CRX69_01185: hybrid sensor histidine kinase/response regulator [K06596]
  CRX69_01190: chemotaxis protein [K06598]
  CRX69_01170: response regulator [K02658]
  CRX69_01165: response regulator [K02657]
  CRX69_01805: 3',5'-cyclic-AMP phosphodiesterase [K03651; EC 3.1.4.53]
  CRX69_17550: phosphodiesterase [K03651; EC 3.1.4.53]
  CRX69_23760: cAMP-activated global transcriptional regulator CRP [K10914]
  CRX69_01945: Crp/Fnr family transcriptional regulator [K10914]
  CRX69_12065: cyclic nucleotide-binding domain-containing protein [K10914]
  CRX69_12570: sigma-54-dependent Fis family transcriptional regulator [K10941]
  CRX69_23790: anthranilate synthase component I [K01657; EC 4.1.3.27]
  CRX69_23780: aminodeoxychorismate/anthranilate synthase component II [K01658; EC 4.1.3.27]
  CRX69_06180: hybrid sensor histidine kinase/response regulator [K07678; EC 2.7.13.3]
  CRX69_07695: hybrid sensor histidine kinase/response regulator [K20971]
  CRX69_02595: hybrid sensor histidine kinase/response regulator [K20972]
  CRX69_19460: two-component system response regulator UvrY [K07689]
  CRX69_05555: DNA-binding response regulator [K07689]
  csrA (CRX69_05935): carbon storage regulator [K03563]
  csrA (CRX69_12830): carbon storage regulator [K03563]
  csrA (CRX69_21915): carbon storage regulator [K03563]
  CRX69_13375: hybrid sensor histidine kinase/response regulator [K20973; EC 2.7.13.3]
  CRX69_10615: hybrid sensor histidine kinase/response regulator [K20974; EC 2.7.13.3]
  CRX69_05510: hybrid sensor histidine kinase/response regulator [K20975; EC 2.7.13.3]
  CRX69_12625: histidine kinase [K20976]
  CRX69_12620: fused response regulator/phosphatase [K20977]
  flgM (CRX69_06030): flagellar biosynthesis anti-sigma factor FlgM [K02398]
  fliA (CRX69_12690): RNA polymerase sigma factor FliA [K02405]
  CRX69_25560: serine/threonine protein kinase [K11912; EC 2.7.11.1]
  CRX69_25565: serine/threonine-protein phosphatase [K11915; EC 3.1.3.16]
  CRX69_25570: type VI secretion system-associated protein TagF [K11890]
  icmF (CRX69_25575): type VI secretion system membrane subunit TssM [K11891]
  CRX69_16015: type VI secretion system protein ImpL [K11891]
  CRX69_25585: type VI secretion system baseplate subunit TssK [K11893]
  CRX69_16005: type VI secretion system baseplate subunit TssK [K11893]
  CRX69_25595: type VI secretion system-associated FHA domain protein TagH [K11913]
  CRX69_25600: type VI secretion system protein TssA [K11902]
  CRX69_16020: type VI secretion system protein TssA [K11902]
  CRX69_25605: type VI secretion system contractile sheath small subunit [K11901]
  CRX69_15990: type VI secretion system contractile sheath small subunit [K11901]
  CRX69_25610: type VI secretion system contractile sheath large subunit [K11900]
  CRX69_15985: type VI secretion system contractile sheath large subunit [K11900]
  CRX69_25615: type VI secretion system tube protein Hcp [K11903]
  CRX69_14720: type VI secretion system tube protein Hcp [K11903]
  CRX69_15980: type VI secretion system tube protein Hcp [K11903]
  CRX69_25640: type VI secretion system baseplate subunit TssG [K11895]
  CRX69_15965: type VI secretion system baseplate subunit TssG [K11895]
  clpV (CRX69_25645): type VI secretion system ATPase TssH [K11907]
  clpV (CRX69_15960): type VI secretion system ATPase TssH [K11907]
  CRX69_03480: methyl-accepting chemotaxis protein [K13487]
  CRX69_03500: hybrid sensor histidine kinase/response regulator [K13490]
  CRX69_03485: chemotaxis protein CheW [K13488]
  CRX69_03495: chemotaxis protein CheW [K13489]
  CRX69_03505: chemotaxis response regulator protein-glutamate methylesterase [K13491; EC 3.1.1.61]
  CRX69_03510: diguanylate cyclase response regulator [K11444; EC 2.7.7.65]
  CRX69_09700: GGDEF domain-containing protein [K21019; EC 2.7.7.65]
  CRX69_23555: diguanylate cyclase [K21021; EC 2.7.7.65]
  CRX69_20255: histidine kinase [K21023; EC 2.7.7.65]
  CRX69_04775: GGDEF domain-containing protein [K21024; EC 3.1.4.52]
  CRX69_26150: mannose-1-phosphate guanylyltransferase/mannose-6-phosphate isomerase [K16011; EC 2.7.7.13, 5.3.1.8]
  CRX69_09165: mannose-1-phosphate guanylyltransferase/mannose-6-phosphate isomerase [K16011; EC 2.7.7.13, 5.3.1.8]
  CRX69_09210: alginate biosynthesis protein Alg44 [K19291; EC 2.4.1.33]
  CRX69_02095: molecular chaperone [K23127]

The pathway described above: Biofilm formation - Pseudomonas aeruginosa - Pseudomonas rhizophila
KEGG pathway prhz02025
Class: Cellular Processes > Cellular community - prokaryotes
